Hydrogen sulfide biosynthesis in Desmospora activa DSM 45169

Class: Sulfur metabolism. Proteins placed by automatic annotation (unreviewed entries).

Sub-pathway: sulfite from sulfate
Step 1 of 3: sulfate adenylyltransferase (EC 2.7.7.4). Genes: sat (C8J48_0644, A0A2T4Z847), sat (C8J48_2648, A0A2T4ZDP1)
  sulfate + ATP + H(+) = adenosine 5'-phosphosulfate + diphosphate [RHEA:18133]
Step 2 of 3: adenylyl-sulfate kinase (EC 2.7.1.25). Genes: cysC (C8J48_0645, A0A2T4Z862)
  adenosine 5'-phosphosulfate + ATP = 3'-phosphoadenylyl sulfate + ADP + H(+) [RHEA:24152]
